FMN biosynthesis in Lysobacter daejeonensis GH1-9

Class: Cofactor biosynthesis. Proteins placed by automatic annotation (unreviewed entries).

Sub-pathway: FMN from riboflavin (ATP route)
Step 1 of 1: riboflavin kinase (EC 2.7.1.26); FAD synthase (EC 2.7.7.2). Genes: N800_10990 (A0A0A0F402)
  riboflavin + ATP = FMN + ADP + H(+) [RHEA:14357]
  FMN + ATP + H(+) = FAD + diphosphate [RHEA:17237]
